Phosphatidylethanolamine biosynthesis in Glaciecola punicea ACAM 611

Class: Phospholipid metabolism. Proteins placed by automatic annotation (unreviewed entries).

Sub-pathway: phosphatidylethanolamine from CDP-diacylglycerol
Step 2 of 2: phosphatidylserine decarboxylase (EC 4.1.1.65). Genes: psd (GPUN_2644, H5TEN1)
  a 1,2-diacyl-sn-glycero-3-phospho-L-serine + H(+) = a 1,2-diacyl-sn-glycero-3-phosphoethanolamine + CO2 [RHEA:20828]
